Tetrahydrofolate biosynthesis in Micromonospora marina

Class: Cofactor biosynthesis. Proteins placed by automatic annotation (unreviewed entries).

Sub-pathway: 2-amino-4-hydroxy-6-hydroxymethyl-7,8-dihydropteridine diphosphate from 7,8-dihydroneopterin triphosphate
Step 3 of 4: dihydroneopterin aldolase (EC 4.1.2.25). Genes: GA0070215_11524 (A0A1C4Z7H2)
  7,8-dihydroneopterin = 6-hydroxymethyl-7,8-dihydropterin + glycolaldehyde [RHEA:10540]
Step 4 of 4: 2-amino-4-hydroxy-6-hydroxymethyldihydropteridine diphosphokinase (EC 2.7.6.3). Genes: GA0070215_11523 (A0A1C4Z7K2)
  6-hydroxymethyl-7,8-dihydropterin + ATP = (7,8-dihydropterin-6-yl)methyl diphosphate + AMP + H(+) [RHEA:11412]

Sub-pathway: 7,8-dihydrofolate from 2-amino-4-hydroxy-6-hydroxymethyl-7,8-dihydropteridine diphosphate and 4-aminobenzoate
Step 1 of 2: dihydropteroate synthase (EC 2.5.1.15). Genes: GA0070215_11525 (A0A1C4Z7B4)
  (7,8-dihydropterin-6-yl)methyl diphosphate + 4-aminobenzoate = 7,8-dihydropteroate + diphosphate [RHEA:19949]

Not placed at a step:
Other members. Genes: GA0070215_123112 (A0A1C5A3F4)
